Methylglyoxal degradation in Acinetobacter brisouii CIP 110357

Class: Secondary metabolite metabolism. Proteins placed by automatic annotation (unreviewed entries).

Sub-pathway: (R)-lactate from methylglyoxal
Step 1 of 2: lactoylglutathione lyase (EC 4.4.1.5). Genes: P255_00936 (V2UVW5)
  (R)-S-lactoylglutathione = methylglyoxal + glutathione [RHEA:19069]
Step 2 of 2: hydroxyacylglutathione hydrolase (EC 3.1.2.6). Genes: gloB (P255_01547, V2UM38)
  an S-(2-hydroxyacyl)glutathione + H2O = a 2-hydroxy carboxylate + glutathione + H(+) [RHEA:21864]
